Protein homeostasis > autophagy > nucleation complexes
Brassica oleracea, MapMan bin assignment (PLAZA 5.0)

Identifier: 19.3.2
Parent bin: Protein homeostasis > autophagy
Child terms with annotated genes: Protein homeostasis > autophagy > nucleation complexes > phosphatidylinositol 3-kinase component VPS34/PI3K (1); Protein homeostasis > autophagy > nucleation complexes > regulatory component VPS30/ATG6 (2); Protein homeostasis > autophagy > nucleation complexes > auxiliary ATG6-stability component TRAF1 (6); Protein homeostasis > autophagy > nucleation complexes > regulatory kinase component VPS15 (1); Protein homeostasis > autophagy > nucleation complexes > complex-I component ATG14 (2); Protein homeostasis > autophagy > nucleation complexes > complex-II component VPS38/UVRAG (2)

Protein homeostasis > autophagy > nucleation complexes > phosphatidylinositol 3-kinase component VPS34/PI3K (1):
- BolC9t55085H

Protein homeostasis > autophagy > nucleation complexes > regulatory component VPS30/ATG6 (2):
BolC6t37941H BolC6t37951H

Protein homeostasis > autophagy > nucleation complexes > auxiliary ATG6-stability component TRAF1 (6):
BolC7t43146H BolC8t46901H BolC5t32575H BolC8t52764H BolC5t29028H BolC5t31931H

Protein homeostasis > autophagy > nucleation complexes > regulatory kinase component VPS15 (1):
BolC1t00970H

Protein homeostasis > autophagy > nucleation complexes > complex-I component ATG14 (2):
BolC6t40206H, BolC9t56640H

Protein homeostasis > autophagy > nucleation complexes > complex-II component VPS38/UVRAG (2):
BolC3t14519H BolC4t27707H
